Lysine biosynthesis in Psychroflexus halocasei DSM 23581
Subsystem of EMBL GEMs Psychroflexus halocasei DSM 23581, a genome-scale metabolic model of Psychroflexus halocasei DSM 23581. It holds 4 reactions and 3 genes.
The model file names no subsystems; reactions are grouped by the subsystem or pathway that their identifiers have in BiGG, VMH, KEGG or MetaCyc, so a group may be only a fragment of its pathway.

1. Dihydrodipicolinate reductase (NADH) reversible (DHDPRx_r), EC 1.3.1.26
   2,3-Dihydrodipicolinate + H+ + NADH ⇌ NAD+ + 2,3,4,5-Tetrahydrodipicolinate  (cytosol)
   Genes: WP_093240722.1

2. L-2,3,4,5-tetrahydrodipicolinate N2-acetyltransferase (THPAT), EC 2.3.1.89
   Acetyl-CoA + H2O + 2,3,4,5-Tetrahydrodipicolinate → CoA + N-Acetyl-L-2-amino-6-oxopimelate  (cytosol)
   Genes: WP_093245358.1

3. E N-acetyl-L,L-diaminopimelate aminotransferase (ADAPAT), EC 2.6.1.-
   L-Glutamate + N-Acetyl-L-2-amino-6-oxopimelate ⇌ 2-Oxoglutarate + N6-Acetyl-LL-2,6-diaminoheptanedioate  (cytosol)
   Genes: WP_093240447.1

4. N-acetyl-L,L-diaminopimelate deacetylase (DAPDA), EC 3.5.1.47
   H2O + N6-Acetyl-LL-2,6-diaminoheptanedioate ⇌ LL-2,6-Diaminoheptanedioate + Acetate  (cytosol)

Genes: WP_093240447.1, WP_093240722.1, WP_093245358.1